Putrescine degradation in Balaeniceps rex

Class: Amine and polyamine degradation. Proteins placed by automatic annotation (unreviewed entries).

Sub-pathway: N-acetylputrescine from putrescine
Step 1 of 1: diamine N-acetyltransferase (EC 2.3.1.57). Genes: Sat1 (BALREX_R09777, A0A7L2UMI2)
  an alkane-alpha,omega-diamine + acetyl-CoA = an N-acetylalkane-alpha,omega-diamine + CoA + H(+) [RHEA:11116]
  spermidine + acetyl-CoA = N(1)-acetylspermidine + CoA + H(+) [RHEA:28150]
  spermine + acetyl-CoA = N(1)-acetylspermine + CoA + H(+) [RHEA:33099]
